# Fanconi anemia pathway - Rhipicephalus microplus (southern cattle tick)
KEGG pathway rmp03460
Organism: Rhipicephalus microplus (southern cattle tick) (Eukaryotes > Animals > other Arthropods > Chelicerates)
The steps and any description are KEGG's general ones. This genome's genes are matched to them by orthology.
Class: Genetic Information Processing > Replication and repair

[Interactions and regulation (reference wiring, genes placed by orthology)]
mei-41 phosphorylates Fancm, 119176320 [FANCA] and FANCI.
Fancm binds 119177354 [FAAP24] and 119171791 [APITD1]/119179651 [STRA13].
119177354 [FAAP24] binds 119176495 [TELO2].
119176495 [TELO2] activates mei-41.
mei-41 phosphorylates 119178774 [BRCA1].
119170263 [WDR48] inhibits Fancl.
The complex of Fancm + Fancl + 119176320 [FANCA] + 119181409 [UBE2T] + 119171791 [APITD1]/119179651 [STRA13] + 119177354 [FAAP24] + hry group (hry, 119160103 [HES1], 119186182 [HES1], 119162004 [HES1]) + 119170124 [FANCE] ubiquitinates FANCI and Fancd2.
Fancd2 activates 119170089 [BRCA2] and 119166205 [FAN1].
119170089 [BRCA2] activates spn-A.
119166205 [FAN1] activates Mlh1.
The complex of Blm + 119185862 [RMI1] + Top3alpha/Top3beta binds Fancm and RPA2 group (RPA2, 119175118 [RFA1], 119178071 [RPA3], 119178579 [RPA3]).
119159974 [BRIP1] binds 119170089 [BRCA2].
119159974 [BRIP1] activates Mlh1.
119170089 [BRCA2] activates 119160002 [RAD51L2].

[Genes]
mei-41 (119165799): serine/threonine-protein kinase ATR-like [K06640; EC 2.7.11.1]
Fancm (119168212): LOW QUALITY PROTEIN: Fanconi anemia group M protein homolog [K10896]
119177354: Fanconi anemia core complex-associated protein 24-like [K10898]
119171791: centromere protein S-like [K11511]
119179651: centromere protein X-like [K15360]
119176495: telomere length regulation protein TEL2 homolog [K11137]
hry (119181002): transcription factor HES-4-B-like [K06054]
119160103: transcription factor HES-1-like [K06054]
119186182: protein hairy-like [K06054]
119162004: transcription factor HES-2-like [K06054]
119176320: uncharacterized protein LOC119176320 [K10888]
119170124: LOW QUALITY PROTEIN: uncharacterized protein LOC119170124 [K10892]
Fancl (119164107): E3 ubiquitin-protein ligase FANCL-like [K10606; EC 2.3.2.27]
119170263: WD repeat-containing protein 48-like isoform X1 [K15361]
119181409: ubiquitin-conjugating enzyme E2 T-like isoform X1 [K13960; EC 2.3.2.23]
FANCI (119175866): Fanconi anemia group I protein-like isoform X1 [K10895]
Fancd2 (119178095): Fanconi anemia group D2 protein homolog [K10891]
119170089: LOW QUALITY PROTEIN: breast cancer type 2 susceptibility protein homolog [K08775]
119160002: LOW QUALITY PROTEIN: DNA repair protein RAD51 homolog 3-like [K10870]
spn-A (119164013): DNA repair protein RAD51 homolog A-like [K04482]
119178774: LOW QUALITY PROTEIN: uncharacterized protein LOC119178774 [K10605; EC 2.3.2.27]
119159974: Fanconi anemia group J protein homolog [K15362; EC 5.6.2.3]
119166205: LOW QUALITY PROTEIN: fanconi-associated nuclease 1-like [K15363; EC 3.1.21.-, 3.1.4.1]
Mlh1 (119163648): LOW QUALITY PROTEIN: DNA mismatch repair protein Mlh1-like [K08734]
Rev1 (119180604): DNA repair protein REV1-like [K03515; EC 2.7.7.-]
PolZ1 (119174145): uncharacterized protein LOC119174145 [K02350; EC 2.7.7.7]
119181697: DNA polymerase eta-like [K03509; EC 2.7.7.7]
119187094: LOW QUALITY PROTEIN: DNA polymerase IV-like [K03511; EC 2.7.7.7]
119185862: recQ-mediated genome instability protein 1-like [K10990]
Top3alpha (119187900): DNA topoisomerase 3-alpha-like [K03165; EC 5.6.2.1]
Top3beta (119164480): LOW QUALITY PROTEIN: DNA topoisomerase 3-beta-1-like [K03165; EC 5.6.2.1]
Blm (119180313): Bloom syndrome protein homolog [K10901; EC 5.6.2.4]
119175118: replication protein A 70 kDa DNA-binding subunit-like [K07466]
RPA2 (119159764): replication protein A 32 kDa subunit-A-like [K10739]
119178071: replication protein A 14 kDa subunit-like [K10740]
119178579: replication protein A 14 kDa subunit-like [K10740]
mus81 (119167197): crossover junction endonuclease MUS81-like [K08991; EC 3.1.22.-]
119164795: probable crossover junction endonuclease EME2 [K10882; EC 3.1.22.-]
mms4 (119179194): crossover junction endonuclease EME1-like [K10882; EC 3.1.22.-]
mei-9 (119180550): DNA repair endonuclease XPF-like [K10848; EC 3.1.-.-]
Ercc1 (119180357): DNA excision repair protein ERCC-1-like [K10849]
slx1 (119159990): structure-specific endonuclease subunit slx1-like [K15078; EC 3.6.1.-]
mus312 (119169569): structure-specific endonuclease subunit SLX4-like [K10484]
